One subsystem of EMBL GEMs Leptotrichia trevisanii DSM 22070, a genome-scale metabolic model of Leptotrichia trevisanii DSM 22070: 3 reactions and 3 genes.
The model file names no subsystems; reactions are grouped by the subsystem or pathway that their identifiers have in BiGG, VMH, KEGG or MetaCyc, so a group may be only a fragment of its pathway.

1. Beta-fructofuranosidase
   H2O + Alpha,alpha'-Trehalose 6-phosphate -> D-Fructose + D-Glucose 6-phosphate  (cytosol)
   Genes: WP_026747913.1

2. Maltose 6  phosphate glucosidase, EC 3.2.1.122
   H2O + Maltose 6'-phosphate -> D-Glucose 6-phosphate + D-Glucose  (cytosol)
   Genes: WP_026747913.1

3. Alpha glucosidase, EC 3.2.1.20
   H2O + Maltose -> 2 D-Glucose  (cytosol)
   Genes: WP_026747914.1 or WP_084533633.1

Genes: WP_026747913.1, WP_026747914.1, WP_084533633.1

Subsystem: Starch and sucrose metabolism